MapMan bin: Protein homeostasis > autophagy > phagophore expansion > membrane shuttling > ATG9-2-18 membrane-recruiting complex > component ATG2
Species: Ceratophyllum demersum
Database: MapMan bin assignment (PLAZA 5.0)
Identifier: 19.3.3.5.1.2
Parent bin: Protein homeostasis > autophagy > phagophore expansion > membrane shuttling > ATG9-2-18 membrane-recruiting complex

Genes assigned to this bin (2):
- CDE09G1277
- CDE09G1352
